One subsystem of 1348632.3 (emmamglass/ProbioticsAndWomensHealth), a genome-scale metabolic model of Pseudolactococcus plantarum NBRC 100936: 3 reactions and 5 genes.
The model file names no subsystems; reactions are grouped by the subsystem or pathway that their identifiers have in BiGG, VMH, KEGG or MetaCyc, so a group may be only a fragment of its pathway.
Gene identifiers with a prefix, such as lpk:LACPI_1846, appear to be sequence matches in KEGG and can belong to other species.

1. Acetate Kinase (Ec:2.7.2.1), EC 2.7.2.15
   ATP + Acetate <=> Acetylphosphate + ADP  (cytosol)
   Genes: lpk:LACPI_1846 or achr:C2U31_11105

2. Acetyl-Coa:Phosphate Acetyltransferase, EC 2.3.1.8
   Phosphate + Acetyl-CoA <=> CoA + Acetylphosphate  (cytosol)
   Genes: lpk:LACPI_0981 or orh:Ornrh_2294

3. (5-L-Glutamyl)-Peptide:Taurine 5-Glutamyltransferase, EC 2.3.2.2
   Taurine + (5-L-Glutamyl)-peptide <=> 5-Glutamyl-taurine + Peptide  (cytosol)
   Genes: roo:G5S37_31785

Subsystem: Taurine and hypotaurine metabolism